A KEGG organism pathway
Organism: Microbacterium caowuchunii (Prokaryotes > Bacteria > Actinomycetota > Microbacterium)
Genes are placed on KEGG's reference pathway by orthology. The organism may not use every step.

Genes:
* F6J84_02025: DNA-directed RNA polymerase subunit beta [K03043; EC 2.7.7.6]
* rpoC (F6J84_02030): DNA-directed RNA polymerase subunit beta' [K03046; EC 2.7.7.6]
* F6J84_02315: DNA-directed RNA polymerase subunit alpha [K03040; EC 2.7.7.6]
* F6J84_07830: DNA-directed RNA polymerase subunit omega [K03060; EC 2.7.7.6]

Name of this pathway: RNA polymerase - Microbacterium caowuchunii
KEGG pathway mcaw03020
Class: Genetic Information Processing > Transcription
